A KEGG organism pathway
Organism: Cupriavidus pauculus (Prokaryotes > Bacteria > Betaproteobacteria > Cupriavidus)
Genes are placed on KEGG's reference pathway by orthology. The organism may not use every step.

Reaction sequence 1
Step 1: Sedoheptulose 7-phosphate <=> D-glycero-beta-D-manno-Heptose 7-phosphate (R05645, EC 5.3.1.28). Catalysed by D-sedoheptulose 7-phosphate isomerase: EHF44_06265.
Step 2: D-glycero-beta-D-manno-Heptose 7-phosphate => D-glycero-beta-D-manno-Heptose 1,7-bisphosphate. ATP + D-glycero-beta-D-manno-Heptose 7-phosphate <=> ADP + D-glycero-beta-D-manno-Heptose 1,7-bisphosphate (R05646, EC 2.7.1.167). Catalysed by D-glycero-beta-D-manno-heptose-7-phosphate kinase: rfaE1 (EHF44_01990).
Step 3: D-glycero-beta-D-manno-Heptose 1,7-bisphosphate => D-glycero-beta-D-manno-Heptose 1-phosphate. D-glycero-beta-D-manno-Heptose 1,7-bisphosphate + H2O <=> D-glycero-beta-D-manno-Heptose 1-phosphate + Orthophosphate (R05647, EC 3.1.3.82). Catalysed by D-glycero-D-manno-heptose 1,7-bisphosphate phosphatase: EHF44_03155, EHF44_23160.
Step 4: D-glycero-beta-D-manno-Heptose 1-phosphate => ADP-D-glycero-beta-D-manno-heptose. ATP + D-glycero-beta-D-manno-Heptose 1-phosphate <=> Diphosphate + ADP-D-glycero-beta-D-manno-heptose (R05644, EC 2.7.7.70). Catalysed by D-glycero-beta-D-manno-heptose 1-phosphate adenylyltransferase: rfaE2 (EHF44_05020).
Step 5: ADP-D-glycero-beta-D-manno-heptose <=> ADP-L-glycero-beta-D-manno-heptose (R05176, EC 5.1.3.20). Catalysed by ADP-L-glycero-D-manno-heptose 6-epimerase: rfaD (EHF44_01985).

Reaction sequence 2
Step 1: D-Glucose 1-phosphate => dTDP-glucose. dTTP + D-Glucose 1-phosphate <=> Diphosphate + dTDP-glucose (R02328, EC 2.7.7.24). Catalysed by glucose-1-phosphate thymidylyltransferase: rfbA (EHF44_09230).
Step 2: dTDP-glucose => dTDP-4-oxo-6-deoxy-D-glucose. dTDP-glucose <=> dTDP-4-oxo-6-deoxy-D-glucose + H2O (R06513, EC 4.2.1.46). Catalysed by dTDP-glucose 4,6-dehydratase: rfbB (EHF44_09220).
Step 3: dTDP-4-oxo-6-deoxy-D-glucose <=> dTDP-4-dehydro-beta-L-rhamnose (R06514, EC 5.1.3.13). Catalysed by dTDP-4-dehydrorhamnose 3,5-epimerase: rfbC (EHF44_09235), EHF44_23665.
Step 4: dTDP-4-dehydro-beta-L-rhamnose => dTDP-L-rhamnose. dTDP-L-rhamnose + NADP+ <=> dTDP-4-dehydro-beta-L-rhamnose + NADPH + H+ (R02777, EC 1.1.1.133). Catalysed by dTDP-4-dehydrorhamnose reductase: rfbD (EHF44_09225).

Reaction sequence 3
Step 1: UDP-N-acetyl-alpha-D-glucosamine => UDP-2-acetamido-2,6-dideoxy-beta-L-arabino-hexos-4-ulose. UDP-N-acetyl-alpha-D-glucosamine <=> UDP-2-acetamido-2,6-dideoxy-beta-L-arabino-hexos-4-ulose + H2O (R09697, EC 4.2.1.115). Catalysed by UDP-N-acetylglucosamine 4,6-dehydratase: EHF44_09260.
Step 2: UDP-2-acetamido-2,6-dideoxy-beta-L-arabino-hexos-4-ulose <=> UDP-2-acetamido-2,6-dideoxy-beta-L-lyxo-4-hexulose (R12553, EC 1.1.1.367). Catalysed by UDP-2-acetamido-2,6-beta-L-arabino-hexul-4-ose reductase: EHF44_09265.
Step 3: UDP-2-acetamido-2,6-dideoxy-beta-L-lyxo-4-hexulose => UDP-2-acetamido-2,6-dideoxy-beta-L-talose. UDP-2-acetamido-2,6-dideoxy-beta-L-lyxo-4-hexulose + NADPH + H+ <=> UDP-2-acetamido-2,6-dideoxy-beta-L-talose + NADP+ (R12552, EC 1.1.1.367). Catalysed by UDP-2-acetamido-2,6-beta-L-arabino-hexul-4-ose reductase: EHF44_09265.
Step 4: UDP-2-acetamido-2,6-dideoxy-beta-L-talose <=> UDP-N-acetyl-beta-L-fucosamine (R10676, EC 5.1.3.28). Catalysed by UDP-N-acetyl-L-fucosamine synthase: EHF44_09270.

Reaction sequence 4
Step 1: GDP-mannose => GDP-4-dehydro-6-deoxy-D-mannose. GDP-mannose <=> GDP-4-dehydro-6-deoxy-D-mannose + H2O (R00888, EC 4.2.1.47). Catalysed by GDPmannose 4,6-dehydratase: gmd (EHF44_21985).
Step 2: GDP-4-dehydro-6-deoxy-D-mannose => GDP-L-fucose. GDP-L-fucose + NADP+ <=> GDP-4-dehydro-6-deoxy-D-mannose + NADPH + H+ (R05692, EC 1.1.1.271). Catalysed by GDP-L-fucose synthase: EHF44_21980.

Reaction sequence 5 (genes listed for only part of it)
Step 1: D-Glucose 1-phosphate <=> CDP-glucose. CTP + D-Glucose 1-phosphate <=> Diphosphate + CDP-glucose (R00956, EC 2.7.7.33). Catalysed by glucose-1-phosphate cytidylyltransferase: rfbF (EHF44_23685).
Step 2: CDP-glucose => CDP-4-dehydro-6-deoxy-D-glucose. CDP-glucose <=> CDP-4-dehydro-6-deoxy-D-glucose + H2O (R02426, EC 4.2.1.45). Catalysed by CDP-glucose 4,6-dehydratase: rfbG (EHF44_23680).
Step 3: CDP-4-dehydro-6-deoxy-D-glucose => CDP-4-dehydro-3,6-dideoxy-D-glucose. CDP-4-dehydro-3,6-dideoxy-D-glucose + NAD+ + H2O <=> CDP-4-dehydro-6-deoxy-D-glucose + NADH + H+ (R03391, EC 1.17.1.1). Catalysed by CDP-4-dehydro-6-deoxyglucose reductase, E3: EHF44_08730, EHF44_22495; CDP-4-dehydro-6-deoxyglucose reductase, E1: rfbH (EHF44_23660). Alternatively: CDP-4-dehydro-3,6-dideoxy-D-glucose + NADP+ + H2O <=> CDP-4-dehydro-6-deoxy-D-glucose + NADPH + H+ (R03392, EC 1.17.1.1). Catalysed by CDP-4-dehydro-6-deoxyglucose reductase, E3: EHF44_08730, EHF44_22495; CDP-4-dehydro-6-deoxyglucose reductase, E1: rfbH.
Step 4: CDP-4-dehydro-3,6-dideoxy-D-glucose => CDP-3,6-dideoxy-D-glucose. Reaction R04265. No gene is listed for this step.
Step 5: CDP-3,6-dideoxy-D-glucose <=> CDP-3,6-dideoxy-D-mannose. Reaction R04266. No gene is listed for this step.

Reaction sequence 6 (genes listed for only part of it)
Step 1: D-Ribulose 5-phosphate <=> D-Arabinose 5-phosphate. D-Arabinose 5-phosphate <=> D-Ribulose 5-phosphate (R01530, EC 5.3.1.13). Catalysed by arabinose-5-phosphate isomerase: EHF44_03840.
Step 2: D-Arabinose 5-phosphate => 3-Deoxy-D-manno-octulosonate 8-phosphate. 3-Deoxy-D-manno-octulosonate 8-phosphate + Orthophosphate <=> Phosphoenolpyruvate + D-Arabinose 5-phosphate + H2O (R03254, EC 2.5.1.55). Catalysed by 2-dehydro-3-deoxyphosphooctonate aldolase (KDO 8-P synthase): EHF44_17120.
Step 3: 3-Deoxy-D-manno-octulosonate 8-phosphate => 3-Deoxy-D-manno-octulosonate. Reaction R03350. No gene is listed for this step.
Step 4: 3-Deoxy-D-manno-octulosonate => CMP-3-deoxy-D-manno-octulosonate. CTP + 3-Deoxy-D-manno-octulosonate <=> Diphosphate + CMP-3-deoxy-D-manno-octulosonate (R03351, EC 2.7.7.38). Catalysed by 3-deoxy-manno-octulosonate cytidylyltransferase (CMP-KDO synthetase): EHF44_02765.

Reaction sequence 7 (genes listed for only part of it)
Step 1: UDP-glucose => UDP-glucuronate. UDP-glucose + H2O + 2 NAD+ <=> UDP-glucuronate + 2 NADH + 2 H+ (R00286, EC 1.1.1.22). Catalysed by UDPglucose 6-dehydrogenase: EHF44_01995.
Step 2: UDP-glucuronate => UDP-L-Ara4O. Reaction R07658. No gene is listed for this step.
Step 3: UDP-L-Ara4O => UDP-L-Ara4N. Reaction R07659. No gene is listed for this step.
Step 4: UDP-L-Ara4N => UDP-L-Ara4FN. Reaction R07660. No gene is listed for this step.
Step 5: UDP-L-Ara4FN => Undecaprenyl phosphate alpha-L-Ara4FN. UDP-L-Ara4FN + di-trans,poly-cis-Undecaprenyl phosphate <=> Undecaprenyl phosphate alpha-L-Ara4FN + UDP (R07661, EC 2.4.2.53). Catalysed by undecaprenyl-phosphate 4-deoxy-4-formamido-L-arabinose transferase: EHF44_18395.
Step 6: Undecaprenyl phosphate alpha-L-Ara4FN => Undecaprenyl phosphate alpha-L-Ara4N. Undecaprenyl phosphate alpha-L-Ara4FN + H2O <=> Undecaprenyl phosphate alpha-L-Ara4N + Formate (R07662, EC 3.5.1.-). Catalysed by undecaprenyl phosphate-alpha-L-ara4FN deformylase: EHF44_18410.

Reaction sequence 8 (genes listed for only part of it)
Step 1: Sedoheptulose 7-phosphate <=> D-glycero-alpha-D-manno-Heptose 7-phosphate (R09769, EC 5.3.1.28). Catalysed by D-sedoheptulose 7-phosphate isomerase: EHF44_06265.
Step 2: D-glycero-alpha-D-manno-Heptose 7-phosphate => D-glycero-alpha-D-manno-Heptose 1,7-bisphosphate. Reaction R09770. No gene is listed for this step.
Step 3: D-glycero-alpha-D-manno-Heptose 1,7-bisphosphate => D-glycero-alpha-D-manno-Heptose 1-phosphate. D-glycero-alpha-D-manno-Heptose 1,7-bisphosphate + H2O <=> D-glycero-alpha-D-manno-Heptose 1-phosphate + Orthophosphate (R09771, EC 3.1.3.83). Catalysed by D-glycero-D-manno-heptose 1,7-bisphosphate phosphatase: EHF44_03155, EHF44_23160.
Step 4: D-glycero-alpha-D-manno-Heptose 1-phosphate => GDP-D-glycero-alpha-D-manno-heptose. Reaction R09772. No gene is listed for this step.

Further reactions
- UDP-N-acetyl-alpha-D-glucosamine => UDP-2-acetamido-4-dehydro-2,6-dideoxyglucose. UDP-N-acetyl-alpha-D-glucosamine <=> UDP-2-acetamido-4-dehydro-2,6-dideoxyglucose + H2O (R10266, EC 4.2.1.135). Catalysed by UDP-N-acetylglucosamine 4,6-dehydratase: EHF44_09295.
- dTDP-4-oxo-6-deoxy-D-glucose => dTDP-4-amino-4,6-dideoxy-D-galactose. dTDP-4-amino-4,6-dideoxy-D-galactose + 2-Oxoglutarate <=> dTDP-4-oxo-6-deoxy-D-glucose + L-Glutamate (R04438, EC 2.6.1.59). Catalysed by dTDP-4-amino-4,6-dideoxygalactose transaminase: EHF44_09200.
- GDP-4-amino-4,6-dideoxy-alpha-D-mannose => GDP-4-acetamido-4,6-dideoxy-alpha-D-mannose. Acetyl-CoA + GDP-4-amino-4,6-dideoxy-alpha-D-mannose <=> CoA + GDP-4-acetamido-4,6-dideoxy-alpha-D-mannose (R10514, EC 2.3.1.227). Catalysed by GDP-perosamine N-acetyltransferase: EHF44_09285.
- UDP-N-acetyl-alpha-D-glucosamine <=> UDP-N-acetyl-D-mannosamine (R00420, EC 5.1.3.14). Catalysed by UDP-N-acetylglucosamine 2-epimerase (non-hydrolysing): EHF44_14985.
- D-Mannose 1-phosphate <=> GDP-mannose. GTP + D-Mannose 1-phosphate <=> Diphosphate + GDP-mannose (R00885, EC 2.7.7.13). Catalysed by mannose-1-phosphate guanylyltransferase / mannose-6-phosphate isomerase: EHF44_16205, EHF44_21885.
- D-Glucose 1-phosphate <=> UDP-glucose. UTP + D-Glucose 1-phosphate <=> Diphosphate + UDP-glucose (R00289, EC 2.7.7.9). Catalysed by UTP--glucose-1-phosphate uridylyltransferase: galU (EHF44_09865).
- N-Acetyl-alpha-D-glucosamine 1-phosphate => UDP-N-acetyl-alpha-D-glucosamine. UTP + N-Acetyl-alpha-D-glucosamine 1-phosphate <=> Diphosphate + UDP-N-acetyl-alpha-D-glucosamine (R00416, EC 2.7.7.23). Catalysed by bifunctional UDP-N-acetylglucosamine pyrophosphorylase / glucosamine-1-phosphate N-acetyltransferase: glmU (EHF44_04480).

Compounds on the reference map, across all species
UDP-glucose; UDP-N-acetyl-alpha-D-glucosamine; GDP-mannose; D-Glucose 1-phosphate; CMP-N-acetylneuraminate; UDP-glucuronate; D-Ribulose 5-phosphate; UDP-N-acetyl-D-galactosamine; N-Acetylneuraminate; D-Mannose 6-phosphate; GDP-L-fucose; CDP-glucose; D-Mannose 1-phosphate; N-Acetyl-D-mannosamine; dTDP-4-dehydro-beta-L-rhamnose; dTDP-glucose; Ferricytochrome b5; Ferrocytochrome b5; D-Arabinose 5-phosphate; UDP-N-acetyl-D-mannosamine; 3-Deoxy-D-manno-octulosonate; CDP-4-dehydro-6-deoxy-D-glucose; GDP-4-dehydro-6-deoxy-D-mannose; CDP-abequose; UDP-L-rhamnose; UDP-L-iduronate; GDP-6-deoxy-D-talose; GDP-6-deoxy-D-mannose; dTDP-6-deoxy-beta-L-talose; dTDP-L-rhamnose; N-Glycoloyl-neuraminate; CDP-3,6-dideoxy-D-glucose; CDP-3,6-dideoxy-D-mannose; CMP-N-glycoloylneuraminate; UDP-4-dehydro-6-deoxy-D-glucose; CMP-3-deoxy-D-manno-octulosonate; N-Acetyl-D-mannosamine 6-phosphate; dTDP-4-amino-4,6-dideoxy-D-glucose; CDP-4-dehydro-3,6-dideoxy-D-glucose; dTDP-4-amino-4,6-dideoxy-D-galactose; 3-Deoxy-D-manno-octulosonate 8-phosphate; N-Acetyl-alpha-D-glucosamine 1-phosphate; UDP-N-acetyl-2-amino-2-deoxy-D-glucuronate; UDP-2-acetamido-4-dehydro-2,6-dideoxyglucose; UDP-2-acetamido-4-amino-2,4,6-trideoxy-alpha-D-glucose; Sedoheptulose 7-phosphate; dTDP-4-acetamido-4,6-dideoxy-D-glucose; UDP-N-acetyl-D-mannosaminouronate; N-Acetylneuraminate 9-phosphate; ADP-D-glycero-beta-D-manno-heptose; ADP-L-glycero-beta-D-manno-heptose; dTDP-D-fucose; D-glycero-beta-D-manno-Heptose 7-phosphate; D-glycero-beta-D-manno-Heptose 1-phosphate; D-glycero-beta-D-manno-Heptose 1,7-bisphosphate; dTDP-4-oxo-6-deoxy-D-glucose; dTDP-3-oxo-6-deoxy-D-glucose; dTDP-3-amino-3,6-dideoxy-D-glucose; UDP-N-acetyl-D-galactosaminuronic acid; UDP-L-Ara4N; UDP-L-Ara4FN; UDP-L-Ara4O; Undecaprenyl phosphate alpha-L-Ara4FN; Undecaprenyl phosphate alpha-L-Ara4N; CDP-4-dehydro-3,6-dideoxy-D-glucose epimer; CDP-ascarylose; UDP-4-keto-rhamnose; UDP-2,3-diacetamido-2,3-dideoxy-alpha-D-glucuronate; UDP-2,3-diacetamido-2,3-dideoxy-alpha-D-mannuronate; UDP-2-acetamido-2,6-dideoxy-beta-L-arabino-hexos-4-ulose; D-glycero-alpha-D-manno-Heptose 7-phosphate; D-glycero-alpha-D-manno-Heptose 1,7-bisphosphate; D-glycero-alpha-D-manno-Heptose 1-phosphate; GDP-D-glycero-alpha-D-manno-heptose; dTDP-3-amino-3,6-dideoxy-alpha-D-galactopyranose; dTDP-3-dehydro-6-deoxy-alpha-D-galactopyranose; UDP-4-amino-4,6-dideoxy-N-acetyl-beta-L-altrosamine; UDP-2,4-bis(acetamido)-2,4,6-trideoxy-beta-L-altropyranose; 2,4-Bis(acetamido)-2,4,6-trideoxy-beta-L-altropyranose; Pseudaminic acid; CMP-pseudaminic acid; dTDP-3-acetamido-3,6-dideoxy-alpha-D-galactopyranose; UDP-N,N'-diacetylbacillosamine; UDP-2-acetamido-3-amino-2,3-dideoxy-alpha-D-glucuronate; UDP-2-acetamido-2-deoxy-alpha-D-ribo-hex-3-uluronate; dTDP-4-acetamido-4,6-dideoxy-alpha-D-galactose; N,N'-Diacetyllegionaminate; CMP-N,N'-diacetyllegionaminate; 2,4-Diacetamido-2,4,6-trideoxy-D-mannopyranose; GDP-4-dehydro-3,6-dideoxy-alpha-D-mannose; GDP-beta-L-colitose; GDP-4-amino-4,6-dideoxy-alpha-D-mannose; GDP-4-acetamido-4,6-dideoxy-alpha-D-mannose; dTDP-alpha-D-fucofuranose; UDP-2-acetamido-2,6-dideoxy-beta-L-talose; UDP-2-acetamido-2,6-dideoxy-beta-L-lyxo-4-hexulose; UDP-N-acetyl-beta-L-fucosamine; 3-Deoxy-D-glycero-D-galacto-non-2-ulopyranosonate; 3-Deoxy-D-glycero-D-galacto-non-2-ulopyranosonate 9-phosphate; CMP-3-deoxy-D-glycero-D-galacto-non-2-ulopyranosonate; UDP-2-acetamido-2-deoxy-alpha-D-galacturonamide; UDP-2,3-dideoxy-2-acetamido-3-acetamidino-alpha-D-mannuronic acid; UDP-2-acetamido-4-(D-alanylamino)-2,4,6-trideoxy-alpha-D-glucopyranose; UDP-2-acetamido-4-(D-alanylamino)-2,4,6-trideoxy-alpha-D-mannopyranose; 2-Acetamido-4-(D-alanylamino)-2,4,6-trideoxy-D-mannopyranose; 5-N-Acetyl-7-N-(D-alanyl)-legionaminic acid; CMP-5-N-acetyl-7-N-(D-alanyl)-legionaminic acid; UDP-2,4-diacetamido-2,4,6-trideoxy-beta-L-idose; UDP-2,4-diacetamido-2,4,6-trideoxy-beta-L-gulose; 2,4-Diacetamido-2,4,6-trideoxy-beta-L-gulose; 5,7-Diacetamido-3,5,7,9-tetradeoxy-L-glycero-D-galacto-non-2-ulosonic acid; CMP-5,7-diacetamido-3,5,7,9-tetradeoxy-L-glycero-D-galacto-non-2-ulosonic acid; dTDP-3-acetamido-3,6-dideoxy-alpha-D-glucose; UDP-2-acetamido-2,6-dideoxy-alpha-D-galactose; UDP-2-acetamido-2,6-dideoxy-alpha-D-glucose; UDP-2,6-dideoxy-2-acetamidino-beta-L-galactose; UDP-4-amino-4,6-dideoxy-N-acetyl-beta-L-idosamine; GDP-N-formyl-alpha-D-perosamine; UDP-2-acetamido-4-amino-2,4,6-trideoxy-D-galactose; UDP-2-acetamido-2-deoxy-L-altruronic acid; UDP-N-acetyl-alpha-D-xylosamine; UDP-yelosamine

The pathway described above: O-Antigen nucleotide sugar biosynthesis - Cupriavidus pauculus
KEGG pathway cpau00541
Class: Metabolism > Glycan biosynthesis and metabolism

Modules complete in this genome
- ADP-LDmanHep biosynthesis, sedoheptulose-7P => ADP-LDmanHep (M00064)
- dTDP-L-Rha biosynthesis, Glc-1P => dTDP-L-Rha (M00793)
- UDP-L-FucNAc biosynthesis, UDP-GlcNAc => UDP-L-FucNAc (M00923)
- GDP-L-Fuc biosynthesis, GDP-Man => GDP-L-Fuc (M01016)

Related pathways
- Pentose phosphate pathway; Fructose and mannose metabolism; Amino sugar and nucleotide sugar metabolism; Lipopolysaccharide biosynthesis
